[NiFe] hydrogenase maturation in Streptomyces xinghaiensis

Class: Protein modification. Proteins placed by automatic annotation (unreviewed entries).

Member. Genes: SFRA_025230 (A0A420UXJ0)
  C-terminal L-cysteinyl-[HypE protein] + carbamoyl phosphate + ATP + H2O = C-terminal S-carboxamide-L-cysteinyl-[HypE protein] + AMP + phosphate + diphosphate + H(+) [RHEA:55636]
